Organism: Boudabousia marimammalium. Proteins placed by automatic annotation (unreviewed entries).

Member: coproporphyrin ferrochelatase (EC 4.99.1.9). Genes: cpfC (BM477_03125, A0A1Q5PQZ1)
  Fe-coproporphyrin III + 2 H(+) = coproporphyrin III + Fe(2+) [RHEA:49572]

Pathway: protoheme biosynthesis (porphyrin-containing compound metabolism) in Boudabousia marimammalium.
